Proline degradation in Lysobacter enzymogenes M497-1

Genome GCF_002355975.1 (Gammaproteobacteria); 2 of 2 orthologous groups present.

- AdhE, Succinate-semialdehyde dehydrogenase (COG1012; EC 1.2.1.16): LEN_RS02960 (WP_096376597.1, 535 aa), LEN_RS10585 (WP_172437202.1, 462 aa), LEN_RS11695 (WP_096378017.1, 475 aa), LEN_RS15855 (WP_096379109.1, 510 aa), LEN_RS15975 (WP_096379129.1, 495 aa), LEN_RS21540 (WP_096383763.1, 504 aa), LEN_RS23545 (WP_096382474.1, 475 aa)
  (1) succinate semialdehyde + NADP(+) + H2O = succinate + NADPH + 2 H(+). (2) succinate semialdehyde + NAD(+) + H2O = succinate + NADH + 2 H(+)
- PutA, Proline dehydrogenase (COG0506; EC 1.5.5.2): LEN_RS23015 (WP_096383818.1, 1054 aa)
  L-proline + a quinone = (S)-1-pyrroline-5-carboxylate + a quinol + H(+)
